# Virion - Herpesvirus - Magallana gigas (Pacific oyster)
KEGG pathway crg03266
Organism: Magallana gigas (Pacific oyster) (Eukaryotes > Animals > other Protostomes > Mollusks)
Genes are placed on KEGG's reference pathway by orthology. The organism may not use every step.
Class: Genetic Information Processing > Information processing in viruses

[Genes]
105329003: insulin-degrading enzyme [K01408; EC 3.4.24.56]
105328932: integrin beta-3 [K06493]
105332751: integrin beta pat-3 isoform X1 [K06493]
105342575: integrin beta-3-like isoform X1 [K06493]
105342576: integrin beta-3-like isoform X1 [K06493]
105346726: integrin beta-6 [K06493]
117683865: integrin beta-3-like [K06493]
117684088: integrin beta-3-like [K06493]
117684089: integrin beta-1-like [K06493]
105345012: poliovirus receptor-related protein 2 [K06531]
105339958: cation-independent mannose-6-phosphate receptor [K06564]
